7,8-dihydroneopterin triphosphate biosynthesis in Caulobacter mirabilis

Class: Cofactor biosynthesis. Proteins placed by automatic annotation (unreviewed entries).

Sub-pathway: 7,8-dihydroneopterin triphosphate from GTP
Step 1 of 1: GTP cyclohydrolase I (EC 3.5.4.16). Genes: folE (CSW64_19075, A0A2D2B249)
  GTP + H2O = 7,8-dihydroneopterin 3'-triphosphate + formate + H(+) [RHEA:17473]
